A KEGG organism pathway
Organism: Nocardia otitidiscaviarum (Prokaryotes > Bacteria > Actinomycetota > Nocardia)
Projected from a reference pathway through KEGG orthologs, so not all of it need apply to this organism.

[Reaction sequence 1]
1. L-Glutamate => 4-Aminobutanoate. L-Glutamate <=> 4-Aminobutanoate + CO2 (R00261, EC 4.1.1.15). Catalysed by glutamate decarboxylase: FOH10_28265.
2. 4-Aminobutanoate <=> Succinate semialdehyde. 4-Aminobutanoate + 2-Oxoglutarate <=> Succinate semialdehyde + L-Glutamate (R01648, EC 2.6.1.19). Catalysed by 4-aminobutyrate aminotransferase: FOH10_12880.
3. Succinate semialdehyde => Succinate. Succinate semialdehyde + NAD+ + H2O <=> Succinate + NADH + H+ (R00713, EC 1.2.1.16). Catalysed by succinate-semialdehyde dehydrogenase / glutarate-semialdehyde dehydrogenase: FOH10_11915, FOH10_13255, FOH10_29770, FOH10_01085, FOH10_12875, FOH10_27125. Alternatively: Succinate semialdehyde + NADP+ + H2O <=> Succinate + NADPH + H+ (R00714, EC 1.2.1.16, 1.2.1.79). Catalysed by succinate-semialdehyde dehydrogenase / glutarate-semialdehyde dehydrogenase: FOH10_11915, FOH10_13255, FOH10_29770, FOH10_01085, FOH10_12875, FOH10_27125.

[Further reactions]
- L-Glutamate <=> Ammonia + 2-Oxoglutarate. L-Glutamate + NAD+ + H2O <=> 2-Oxoglutarate + Ammonia + NADH + H+ (R00243, EC 1.4.1.2, 1.4.1.3). Catalysed by glutamate dehydrogenase (NAD(P)+): FOH10_07600; glutamate dehydrogenase: FOH10_23200, FOH10_04470.
- L-Glutamate <=> Ammonia + 2-Oxoglutarate. L-Glutamate + NADP+ + H2O <=> 2-Oxoglutarate + Ammonia + NADPH + H+ (R00248, EC 1.4.1.13, 1.4.1.3). Catalysed by glutamate dehydrogenase (NAD(P)+): FOH10_07600; glutamate synthase (NADPH) large chain: gltB (FOH10_31190); glutamate synthase (NADPH) small chain: FOH10_31185.
- L-Glutamine + 2-Oxoglutarate => L-Glutamate. 2 L-Glutamate + NADP+ <=> L-Glutamine + 2-Oxoglutarate + NADPH + H+ (R00114, EC 1.4.1.13). Catalysed by glutamate synthase (NADPH) large chain: gltB; glutamate synthase (NADPH) small chain: FOH10_31185.
- L-Glutamate => L-Glutamine. ATP + L-Glutamate + Ammonia <=> ADP + Orthophosphate + L-Glutamine (R00253, EC 6.3.1.2). Catalysed by glutamine synthetase: FOH10_07055, glnA (FOH10_07145), FOH10_07900, glnA (FOH10_12345).
- L-Glutamine => Ammonia + L-Glutamate. L-Glutamine + H2O <=> L-Glutamate + Ammonia (R00256, EC 3.5.1.2, 6.3.5.5). Catalysed by carbamoyl-phosphate synthase large subunit: carB (FOH10_17260); carbamoyl-phosphate synthase small subunit: carA (FOH10_17265); phosphoribosylformylglycinamidine synthase subunit PurQ / glutaminase: purQ (FOH10_28235).
- L-Glutamine => Carbamoyl phosphate. 2 ATP + L-Glutamine + HCO3- + H2O <=> 2 ADP + Orthophosphate + L-Glutamate + Carbamoyl phosphate (R00575, EC 6.3.5.5). Catalysed by carbamoyl-phosphate synthase large subunit: carB; carbamoyl-phosphate synthase small subunit: carA.
- L-Glutamine => D-Glucosamine 6-phosphate. L-Glutamine + D-Fructose 6-phosphate <=> L-Glutamate + D-Glucosamine 6-phosphate (R00768, EC 2.6.1.16). Catalysed by glutamine---fructose-6-phosphate transaminase (isomerizing): glmS (FOH10_26255), glmS (FOH10_19525).
- L-Glutamine => 5-Phosphoribosylamine. 5-Phosphoribosylamine + Diphosphate + L-Glutamate <=> L-Glutamine + 5-Phospho-alpha-D-ribose 1-diphosphate + H2O (R01072, EC 2.4.2.14). Catalysed by amidophosphoribosyltransferase: FOH10_28125.
- (S)-1-Pyrroline-5-carboxylate <=> L-Glutamate. (S)-1-Pyrroline-5-carboxylate + NAD+ + 2 H2O <=> L-Glutamate + NADH + H+ (R00707, EC 1.2.1.88). Catalysed by 1-pyrroline-5-carboxylate dehydrogenase: pruA (FOH10_15385), pruA (FOH10_02885).
- (S)-1-Pyrroline-5-carboxylate <=> L-Glutamate. (S)-1-Pyrroline-5-carboxylate + NADP+ + 2 H2O <=> L-Glutamate + NADPH + H+ (R00708, EC 1.2.1.88). Catalysed by 1-pyrroline-5-carboxylate dehydrogenase: pruA.
- L-Alanine <=> Pyruvate. L-Alanine + 2-Oxoglutarate <=> Pyruvate + L-Glutamate (R00258, EC 2.6.1.2). Catalysed by alanine-synthesizing transaminase: FOH10_33015, FOH10_05760.
- Pyruvate => L-Alanine. L-Alanine + NAD+ + H2O <=> Pyruvate + Ammonia + NADH + H+ (R00396, EC 1.4.1.1). Catalysed by alanine dehydrogenase: ald (FOH10_06910), ald (FOH10_15505).
- L-Asparagine => L-Aspartate. L-Asparagine + H2O <=> L-Aspartate + Ammonia (R00485, EC 3.5.1.1). Catalysed by L-asparaginase: FOH10_15430.
- L-Aspartate => Fumarate. L-Aspartate <=> Fumarate + Ammonia (R00490, EC 4.3.1.1). Catalysed by aspartate ammonia-lyase: FOH10_15425.
- L-Aspartate <=> L-Asparagine. ATP + L-Aspartate + L-Glutamine + H2O <=> AMP + Diphosphate + L-Asparagine + L-Glutamate (R00578, EC 6.3.5.4). Catalysed by asparagine synthase (glutamine-hydrolysing): FOH10_05800, asnB (FOH10_08060).
- L-Aspartate => N6-(1,2-Dicarboxyethyl)-AMP. GTP + IMP + L-Aspartate <=> GDP + Orthophosphate + N6-(1,2-Dicarboxyethyl)-AMP (R01135, EC 6.3.4.4). Catalysed by adenylosuccinate synthase: FOH10_33305, FOH10_17350.
- N6-(1,2-Dicarboxyethyl)-AMP => Fumarate. N6-(1,2-Dicarboxyethyl)-AMP <=> Fumarate + AMP (R01083, EC 4.3.2.2). Catalysed by adenylosuccinate lyase: FOH10_28290.
- L-Aspartate => N-Carbamoyl-L-aspartate. Carbamoyl phosphate + L-Aspartate <=> Orthophosphate + N-Carbamoyl-L-aspartate (R01397, EC 2.1.3.2). Catalysed by aspartate carbamoyltransferase catalytic subunit: FOH10_17280.
- L-Aspartate => N-(L-Arginino)succinate. ATP + L-Citrulline + L-Aspartate <=> AMP + Diphosphate + N-(L-Arginino)succinate (R01954, EC 6.3.4.5). Catalysed by argininosuccinate synthase: FOH10_09570.
- N-(L-Arginino)succinate => Fumarate. N-(L-Arginino)succinate <=> Fumarate + L-Arginine (R01086, EC 4.3.2.1). Catalysed by argininosuccinate lyase: argH (FOH10_09580).

This pathway is Alanine, aspartate and glutamate metabolism - Nocardia otitidiscaviarum.
KEGG pathway nod00250
Class: Metabolism > Amino acid metabolism

[Modules complete in this genome]
- GABA (gamma-Aminobutyrate) shunt (M00027)
